Organism: Galdieria sulphuraria
Source: MapMan bin assignment (Mercator4 X4, Ensembl Plants 39)

Genes assigned to this bin (1):
- Gasu_24950 (serine palmitoyltransferase)

MapMan bin: Lipid metabolism > sphingolipid metabolism > serine C-palmitoyltransferase complex > catalytic subunit 2
Identifier: 5.4.1.2
Parent bin: Lipid metabolism > sphingolipid metabolism > serine C-palmitoyltransferase complex
